Lipoic acid metabolism - Micromonospora tulbaghiae
KEGG pathway mtua00785
Organism: Micromonospora tulbaghiae (Prokaryotes > Bacteria > Actinomycetota > Micromonospora)
Derived from the reference map by orthology, which does not show that the pathway is active here.
Class: Metabolism > Metabolism of cofactors and vitamins

## Pyruvate oxidation, pyruvate => acetyl-CoA (module M00307, complete in this genome)
(1) Pyruvate + Thiamin diphosphate => 2-(alpha-Hydroxyethyl)thiamine diphosphate. Pyruvate + Thiamin diphosphate <=> 2-(alpha-Hydroxyethyl)thiamine diphosphate + CO2 (R00014, EC 1.2.4.1). Catalysed by pyruvate dehydrogenase E1 component: aceE (CSH63_01010), CSH63_18155.
(2) 2-(alpha-Hydroxyethyl)thiamine diphosphate + Enzyme N6-(lipoyl)lysine <=> [Dihydrolipoyllysine-residue acetyltransferase] S-acetyldihydrolipoyllysine + Thiamin diphosphate (R03270, EC 1.2.4.1). Catalysed by pyruvate dehydrogenase E1 component: aceE, CSH63_18155.
(3) [Dihydrolipoyllysine-residue acetyltransferase] S-acetyldihydrolipoyllysine => Acetyl-CoA + Enzyme N6-(dihydrolipoyl)lysine. Acetyl-CoA + Enzyme N6-(dihydrolipoyl)lysine <=> CoA + [Dihydrolipoyllysine-residue acetyltransferase] S-acetyldihydrolipoyllysine (R02569, EC 2.3.1.12). Catalysed by pyruvate dehydrogenase E2 component (dihydrolipoyllysine-residue acetyltransferase): sucB (CSH63_01680).
Alternative to steps 1-3: Pyruvate => Acetyl-CoA. Pyruvate + CoA + NAD+ <=> Acetyl-CoA + CO2 + NADH + H+ (R00209, EC 1.2.1.104). Catalysed by pyruvate dehydrogenase E1 component: aceE, CSH63_18155; dihydrolipoyl dehydrogenase: lpdA (CSH63_01685); pyruvate dehydrogenase E2 component (dihydrolipoyllysine-residue acetyltransferase): sucB.
(4) Enzyme N6-(dihydrolipoyl)lysine <=> Enzyme N6-(lipoyl)lysine. Enzyme N6-(dihydrolipoyl)lysine + NAD+ <=> Enzyme N6-(lipoyl)lysine + NADH + H+ (R07618, EC 1.8.1.4). Catalysed by dihydrolipoyl dehydrogenase: lpdA.

## Lipoic acid biosynthesis, plants and bacteria, octanoyl-ACP => dihydrolipoyl-E2/H (module M00881, complete in this genome)
(1) Octanoyl-[acp] => [Lipoyl-carrier protein E2]-N6-octanoyl-L-lysine. Octanoyl-[acp] + Lipoyl-carrier protein E2 <=> [Lipoyl-carrier protein E2]-N6-octanoyl-L-lysine + Acyl-carrier protein (R12427, EC 2.3.1.181). Catalysed by lipoyl(octanoyl) transferase: CSH63_01620.
(2) [Lipoyl-carrier protein E2]-N6-octanoyl-L-lysine => Enzyme N6-(dihydrolipoyl)lysine. [Lipoyl-carrier protein E2]-N6-octanoyl-L-lysine + [Fe-S] cluster scaffold protein carrying a [4Fe-4S]2+ cluster + 2 S-Adenosyl-L-methionine + 2 Reduced [2Fe-2S] ferredoxin + 8 H+ <=> Enzyme N6-(dihydrolipoyl)lysine + [Fe-S] cluster scaffold protein + 2 Hydrogen sulfide + 4 Fe2+ + 2 L-Methionine + 2 5'-Deoxyadenosine + 2 Oxidized [2Fe-2S] ferredoxin (R12423, EC 2.8.1.8). Catalysed by lipoyl synthase: lipA (CSH63_01605).
(3) From the substrate of step 1: Octanoyl-[acp] => [Glycine cleavage system H]-N6-octanoyl-L-lysine. Octanoyl-[acp] + Glycine cleavage system H <=> [Glycine cleavage system H]-N6-octanoyl-L-lysine + Acyl-carrier protein (R12428, EC 2.3.1.181). Catalysed by lipoyl(octanoyl) transferase: CSH63_01620.
(4) [Glycine cleavage system H]-N6-octanoyl-L-lysine => Dihydrolipoylprotein. [Glycine cleavage system H]-N6-octanoyl-L-lysine + [Fe-S] cluster scaffold protein carrying a [4Fe-4S]2+ cluster + 2 S-Adenosyl-L-methionine + 2 Reduced [2Fe-2S] ferredoxin + 8 H+ <=> Dihydrolipoylprotein + [Fe-S] cluster scaffold protein + 2 Hydrogen sulfide + 4 Fe2+ + 2 L-Methionine + 2 5'-Deoxyadenosine + 2 Oxidized [2Fe-2S] ferredoxin (R12424, EC 2.8.1.8). Catalysed by lipoyl synthase: lipA.

## Glycine cleavage system (module M00621, complete in this genome)
(1) Glycine + Lipoylprotein <=> [Protein]-S8-aminomethyldihydrolipoyllysine + CO2 (R03425, EC 1.4.4.2). Catalysed by glycine cleavage system P protein (glycine dehydrogenase): gcvP (CSH63_09040).
(2) [Protein]-S8-aminomethyldihydrolipoyllysine + Tetrahydrofolate <=> Dihydrolipoylprotein + 5,10-Methylenetetrahydrofolate + Ammonia (R04125, EC 2.1.2.10). Catalysed by glycine cleavage system T protein (aminomethyltransferase): gcvT (CSH63_01700), gcvT (CSH63_05530).
(3) Dihydrolipoylprotein <=> Lipoylprotein. Dihydrolipoylprotein + NAD+ <=> Lipoylprotein + NADH + H+ (R03815, EC 1.8.1.4). Catalysed by dihydrolipoyl dehydrogenase: lpdA.
(4) From the substrate of step 2: Glycine + Tetrahydrofolate => Ammonia + 5,10-Methylenetetrahydrofolate. Glycine + Tetrahydrofolate + NAD+ <=> 5,10-Methylenetetrahydrofolate + Ammonia + CO2 + NADH + H+ (R01221, EC 1.4.1.27). Catalysed by glycine cleavage system P protein (glycine dehydrogenase): gcvP; dihydrolipoyl dehydrogenase: lpdA; glycine cleavage system T protein (aminomethyltransferase): gcvT; glycine cleavage system H protein: gcvH (CSH63_05535), gcvH (CSH63_08990).

## Further reactions
Links Enzyme N6-(dihydrolipoyl)lysine + 2-Methylpropanoyl-CoA and [Dihydrolipoyllysine-residue (2-methylpropanoyl)transferase] S-(2-methylpropanoyl)dihydrolipoyllysine. 2-Methylpropanoyl-CoA + Enzyme N6-(dihydrolipoyl)lysine <=> CoA + [Dihydrolipoyllysine-residue (2-methylpropanoyl)transferase] S-(2-methylpropanoyl)dihydrolipoyllysine (R02662, EC 2.3.1.168). Catalysed by 2-oxoisovalerate dehydrogenase E2 component (dihydrolipoyl transacylase): CSH63_07820, CSH63_25280, CSH63_32430.
Links Enzyme N6-(dihydrolipoyl)lysine + (S)-2-Methylbutanoyl-CoA and [Dihydrolipoyllysine-residue (2-methylpropanoyl)transferase] S-(2-methylbutanoyl)dihydrolipoyllysine. (S)-2-Methylbutanoyl-CoA + Enzyme N6-(dihydrolipoyl)lysine <=> CoA + [Dihydrolipoyllysine-residue (2-methylpropanoyl)transferase] S-(2-methylbutanoyl)dihydrolipoyllysine (R03174, EC 2.3.1.168). Catalysed by 2-oxoisovalerate dehydrogenase E2 component (dihydrolipoyl transacylase): CSH63_07820, CSH63_25280, CSH63_32430.
Links Enzyme N6-(dihydrolipoyl)lysine + 3-Methylbutanoyl-CoA and [Dihydrolipoyllysine-residue (2-methylpropanoyl)transferase] S-(3-methylbutanoyl)dihydrolipoyllysine. 3-Methylbutanoyl-CoA + Enzyme N6-(dihydrolipoyl)lysine <=> CoA + [Dihydrolipoyllysine-residue (2-methylpropanoyl)transferase] S-(3-methylbutanoyl)dihydrolipoyllysine (R04097, EC 2.3.1.168). Catalysed by 2-oxoisovalerate dehydrogenase E2 component (dihydrolipoyl transacylase): CSH63_07820, CSH63_25280, CSH63_32430.
2-Oxoglutarate + Thiamin diphosphate => 3-Carboxy-1-hydroxypropyl-ThPP. 2-Oxoglutarate + Thiamin diphosphate <=> 3-Carboxy-1-hydroxypropyl-ThPP + CO2 (R00621, EC 1.2.4.2). Catalysed by multifunctional 2-oxoglutarate metabolism enzyme: kgd (CSH63_31280).
3-Carboxy-1-hydroxypropyl-ThPP + Enzyme N6-(lipoyl)lysine <=> [Dihydrolipoyllysine-residue succinyltransferase] S-succinyldihydrolipoyllysine + Thiamin diphosphate (R03316, EC 1.2.4.2). Catalysed by multifunctional 2-oxoglutarate metabolism enzyme: kgd.
Links Thiamin diphosphate + 3-Methyl-2-oxobutanoic acid and 2-Methyl-1-hydroxypropyl-ThPP. 3-Methyl-2-oxobutanoic acid + Thiamin diphosphate <=> 2-Methyl-1-hydroxypropyl-ThPP + CO2 (R07599, EC 1.2.4.4). Catalysed by 2-oxoisovalerate dehydrogenase E1 component subunit alpha: pdhA (CSH63_07810), pdhA (CSH63_25270), CSH63_32440; 2-oxoisovalerate dehydrogenase E1 component subunit beta: CSH63_07815, CSH63_25275, CSH63_32435; 2-oxoisovalerate dehydrogenase E1 component: CSH63_01030.
Links 2-Methyl-1-hydroxypropyl-ThPP + Enzyme N6-(lipoyl)lysine and Thiamin diphosphate + [Dihydrolipoyllysine-residue (2-methylpropanoyl)transferase] S-(2-methylpropanoyl)dihydrolipoyllysine. 2-Methyl-1-hydroxypropyl-ThPP + Enzyme N6-(lipoyl)lysine <=> [Dihydrolipoyllysine-residue (2-methylpropanoyl)transferase] S-(2-methylpropanoyl)dihydrolipoyllysine + Thiamin diphosphate (R07600, EC 1.2.4.4). Catalysed by 2-oxoisovalerate dehydrogenase E1 component subunit alpha: pdhA, CSH63_32440; 2-oxoisovalerate dehydrogenase E1 component subunit beta: CSH63_07815, CSH63_25275, CSH63_32435; 2-oxoisovalerate dehydrogenase E1 component: CSH63_01030.
Links Thiamin diphosphate + 4-Methyl-2-oxopentanoate and 3-Methyl-1-hydroxybutyl-ThPP. 4-Methyl-2-oxopentanoate + Thiamin diphosphate <=> 3-Methyl-1-hydroxybutyl-ThPP + CO2 (R07601, EC 1.2.4.4). Catalysed by 2-oxoisovalerate dehydrogenase E1 component subunit alpha: pdhA, CSH63_32440; 2-oxoisovalerate dehydrogenase E1 component subunit beta: CSH63_07815, CSH63_25275, CSH63_32435; 2-oxoisovalerate dehydrogenase E1 component: CSH63_01030.
Links 3-Methyl-1-hydroxybutyl-ThPP + Enzyme N6-(lipoyl)lysine and Thiamin diphosphate + [Dihydrolipoyllysine-residue (2-methylpropanoyl)transferase] S-(3-methylbutanoyl)dihydrolipoyllysine. 3-Methyl-1-hydroxybutyl-ThPP + Enzyme N6-(lipoyl)lysine <=> [Dihydrolipoyllysine-residue (2-methylpropanoyl)transferase] S-(3-methylbutanoyl)dihydrolipoyllysine + Thiamin diphosphate (R07602, EC 1.2.4.4). Catalysed by 2-oxoisovalerate dehydrogenase E1 component subunit alpha: pdhA, CSH63_32440; 2-oxoisovalerate dehydrogenase E1 component subunit beta: CSH63_07815, CSH63_25275, CSH63_32435; 2-oxoisovalerate dehydrogenase E1 component: CSH63_01030.
Links Thiamin diphosphate + (S)-3-Methyl-2-oxopentanoic acid and 2-Methyl-1-hydroxybutyl-ThPP. (S)-3-Methyl-2-oxopentanoic acid + Thiamin diphosphate <=> 2-Methyl-1-hydroxybutyl-ThPP + CO2 (R07603, EC 1.2.4.4). Catalysed by 2-oxoisovalerate dehydrogenase E1 component subunit alpha: pdhA, CSH63_32440; 2-oxoisovalerate dehydrogenase E1 component subunit beta: CSH63_07815, CSH63_25275, CSH63_32435; 2-oxoisovalerate dehydrogenase E1 component: CSH63_01030.
Links 2-Methyl-1-hydroxybutyl-ThPP + Enzyme N6-(lipoyl)lysine and Thiamin diphosphate + [Dihydrolipoyllysine-residue (2-methylpropanoyl)transferase] S-(2-methylbutanoyl)dihydrolipoyllysine. 2-Methyl-1-hydroxybutyl-ThPP + Enzyme N6-(lipoyl)lysine <=> [Dihydrolipoyllysine-residue (2-methylpropanoyl)transferase] S-(2-methylbutanoyl)dihydrolipoyllysine + Thiamin diphosphate (R07604, EC 1.2.4.4). Catalysed by 2-oxoisovalerate dehydrogenase E1 component subunit alpha: pdhA, CSH63_32440; 2-oxoisovalerate dehydrogenase E1 component subunit beta: CSH63_07815, CSH63_25275, CSH63_32435; 2-oxoisovalerate dehydrogenase E1 component: CSH63_01030.
[Dihydrolipoyllysine-residue succinyltransferase] S-succinyldihydrolipoyllysine => Succinyl-CoA + Enzyme N6-(dihydrolipoyl)lysine. Succinyl-CoA + Enzyme N6-(dihydrolipoyl)lysine <=> CoA + [Dihydrolipoyllysine-residue succinyltransferase] S-succinyldihydrolipoyllysine (R02570, EC 2.3.1.61). Catalysed by multifunctional 2-oxoglutarate metabolism enzyme: kgd.

## Modules complete in this genome
Glycine cleavage system (M00621)
Pyruvate oxidation, pyruvate => acetyl-CoA (M00307)
Lipoic acid biosynthesis, plants and bacteria, octanoyl-ACP => dihydrolipoyl-E2/H (M00881)
